Organism: Shimia gijangensis. Proteins placed by automatic annotation (unreviewed entries).

Member: anhydro-N-acetylmuramic acid kinase (EC 2.7.1.170). Genes: anmK (SAMN05444000_103113, A0A1M6E5F4)
  1,6-anhydro-N-acetyl-beta-muramate + ATP + H2O = N-acetyl-D-muramate 6-phosphate + ADP + H(+) [RHEA:24952]

Pathway: peptidoglycan recycling (cell wall biogenesis) in Shimia gijangensis.
